Reproductive structure development

Organism: Ipomoea triloba
Source: Plant Reactome R-ITR-9031669; GO: reproductive structure development (GO:0048608)

Inferred computationally, by protein orthology, from the curated rice pathway; names of forms and residue numbers follow that pathway's proteins.

Part of: Growth and developmental processes
Contains the pathways:
- Reproductive meristem phase change
- Flower development
- Inflorescence development
- Anther and pollen development
- Seed development

Members (sub-pathways included) (171): LOC115995694, LOC115995746, LOC115996548, LOC115996653, LOC115996700, LOC115996774, LOC115996785, LOC115996867, LOC115997074, LOC115997318, LOC115997384, LOC115998119, LOC115998161, LOC115998285, LOC115998623, LOC115998958, LOC115999029, LOC115999030, LOC115999035, LOC115999779, LOC115999984, LOC116000520, LOC116000992, LOC116001805, LOC116001820, LOC116002112, LOC116002128, LOC116002479, LOC116002801, LOC116004079, LOC116004256, LOC116004502, LOC116004522, LOC116004547, LOC116004603, LOC116004605, LOC116004964, LOC116005322, LOC116006226, LOC116006352, LOC116006452, LOC116006601, LOC116006678, LOC116006957, LOC116007296, LOC116008686, LOC116009158, LOC116009628, LOC116009644, LOC116009992, LOC116010135, LOC116010258, LOC116010269, LOC116010363, LOC116010377, LOC116010575, LOC116010577, LOC116011099, LOC116011215, LOC116011256, LOC116012293, LOC116012556, LOC116012648, LOC116012657, LOC116013295, LOC116013391, LOC116013507, LOC116013542, LOC116013584, LOC116013797, LOC116014210, LOC116014266, LOC116014876, LOC116014880, LOC116015001, LOC116015414, LOC116015675, LOC116016048, LOC116016255, LOC116016517, LOC116016583, LOC116016657, LOC116016687, LOC116016743, LOC116016759, LOC116016844, LOC116017289, LOC116017486, LOC116017743, LOC116017903, LOC116018306, LOC116019618, LOC116019803, LOC116020350, LOC116020738, LOC116021268, LOC116021602, LOC116021759, LOC116021891, LOC116022068, LOC116022078, LOC116022115, LOC116022148, LOC116022235, LOC116022278, LOC116022336, LOC116022353, LOC116022505, LOC116022792, LOC116022933, LOC116024044, LOC116025196, LOC116025226, LOC116025265, LOC116025278, LOC116025298, LOC116025299, LOC116025352, LOC116025473, LOC116025478, LOC116025481, LOC116025624, LOC116025966, LOC116026769, LOC116026818, LOC116027322, LOC116027359, LOC116027471, LOC116027564, LOC116027685, LOC116027735, LOC116028146, LOC116029280, LOC116029346, LOC116029462, LOC116029548, LOC116029626, LOC116030151, LOC116030323, LOC116030469, LOC116030857, LOC116031044, LOC116031357, LOC116031717, LOC116031792, LOC116031893, LOC116031993, LOC116032121, LOC116032135, LOC116032187, LOC116032284, LOC116032510, LOC116032534, LOC116032818, LOC116032846, LOC116033472, LOC116033567, LOC116033592, itb01g28910, itb02g17890, itb02g21330, itb03g05340, itb03g09100, itb04g08650, itb06g18970, itb07g02440, itb09g17690, itb11g11990, itb12g22240, itb13g04040, itb13g23180